# Glycerophospholipid metabolism - Tepidiforma bonchosmolovskayae
KEGG pathway tbh00564
Organism: Tepidiforma bonchosmolovskayae (Prokaryotes > Bacteria > Chloroflexota > Tepidiforma)
The steps and any description are KEGG's general ones. This genome's genes are matched to them by orthology.
Class: Metabolism > Lipid metabolism

## Reactions
- Phosphatidate => CDP-diacylglycerol. CTP + Phosphatidate <=> Diphosphate + CDP-diacylglycerol (R01799, EC 2.7.7.41). Catalysed by phosphatidate cytidylyltransferase: Tbon_12350.
- sn-Glycero-3-phosphocholine => sn-Glycerol 3-phosphate + Choline. sn-Glycero-3-phosphocholine + H2O <=> Choline + sn-Glycerol 3-phosphate (R01030, EC 3.1.4.46). Catalysed by glycerophosphoryl diester phosphodiesterase: Tbon_00765, Tbon_03465, Tbon_11055.
- sn-Glycerol 3-phosphate <=> Glycerone phosphate. sn-Glycerol 3-phosphate + NAD+ <=> Glycerone phosphate + NADH + H+ (R00842, EC 1.1.1.94). Catalysed by glycerol-3-phosphate dehydrogenase (NAD(P)+): Tbon_11435.
- 1-Acyl-sn-glycerol 3-phosphate => Phosphatidate. Phosphatidate + CoA <=> 1-Acyl-sn-glycerol 3-phosphate + Acyl-CoA (R02241, EC 2.3.1.51). Catalysed by 1-acyl-sn-glycerol-3-phosphate acyltransferase: Tbon_02665.
- sn-Glycerol 3-phosphate <=> Glycerone phosphate. sn-Glycerol 3-phosphate + NADP+ <=> Glycerone phosphate + NADPH + H+ (R00844, EC 1.1.1.94). Catalysed by glycerol-3-phosphate dehydrogenase (NAD(P)+): Tbon_11435.
- sn-Glycerol 3-phosphate <=> Glycerone phosphate. sn-Glycerol 3-phosphate + FAD <=> Glycerone phosphate + FADH2 (R00848, EC 1.1.5.3). Catalysed by glycerol-3-phosphate dehydrogenase: Tbon_12295.
- sn-Glycerol 3-phosphate => 1-Acyl-sn-glycerol 3-phosphate. Acyl phosphate + sn-Glycerol 3-phosphate <=> 1-Acyl-sn-glycerol 3-phosphate + Orthophosphate (R12241, EC 2.3.1.275). Catalysed by acyl phosphate:glycerol-3-phosphate acyltransferase: Tbon_10805, plsY (Tbon_11430).
- sn-Glycero-3-phosphoethanolamine => Ethanolamine + sn-Glycerol 3-phosphate. sn-Glycero-3-phosphoethanolamine + H2O <=> Ethanolamine + sn-Glycerol 3-phosphate (R01470, EC 3.1.4.46). Catalysed by glycerophosphoryl diester phosphodiesterase: Tbon_00765, Tbon_03465, Tbon_11055.
